Organism: Chara braunii
Source: MapMan bin assignment (PLAZA 5.0)

Genes assigned to this bin (3):
- CBR_g51273
- CBR_g45962
- CBR_g37571

MapMan bin: RNA biosynthesis > transcriptional regulation > C2C2 transcription factor superfamily > GATA trancription factor families > transcription factor (A/B-GATA)
Identifier: 15.5.1.3.1
Parent bin: RNA biosynthesis > transcriptional regulation > C2C2 transcription factor superfamily > GATA trancription factor families
